CTP biosynthesis via de novo pathway in Octopus sinensis

Class: Pyrimidine metabolism. Proteins placed by automatic annotation (unreviewed entries).

Sub-pathway: CTP from UDP
Step 2 of 2: CTP synthase (glutamine hydrolyzing) (EC 6.3.4.2). Genes: LOC115223177 (A0A6P7TE84)
  UTP + L-glutamine + ATP + H2O = CTP + L-glutamate + ADP + phosphate + 2 H(+) [RHEA:26426]
